MapMan bin: Phytohormone action > ethylene > perception and signal transduction > signal transducer EIN2 kinase (CTR1)
Species: Solanum tuberosum
Database: MapMan bin assignment (PLAZA 5.0)
Identifier: 11.5.2.5
Parent bin: Phytohormone action > ethylene > perception and signal transduction

Genes assigned to this bin (1):
- LOC102594268 (serine/threonine-protein kinase CTR1-like)
